Organism: Pseudoscardovia suis. Proteins placed by automatic annotation (unreviewed entries).

Other members. Genes: efp (PSSU_0860, A0A261EYZ8)

Pathway: polypeptide chain elongation (protein biosynthesis) in Pseudoscardovia suis.
